Sphingolipid metabolism in Rhinopithecus roxellana

Class: Lipid metabolism. Proteins placed by automatic annotation (unreviewed entries).

Member: ceramide glucosyltransferase (EC 2.4.1.80). Genes: UGCG (A0A2K6Q867)
  an N-acylsphing-4-enine + UDP-alpha-D-glucose = a beta-D-glucosyl-(1<->1')-N-acylsphing-4-enine + UDP + H(+) [RHEA:12088]
  UDP-alpha-D-xylose + an N-acylsphing-4-enine = a beta-D-xylosyl-(1<->1')-N-acylsphing-4-enine + UDP + H(+) [RHEA:70243]
  N-(9Z-octadecenoyl)-sphing-4-enine + UDP-alpha-D-xylose = beta-D-xylosyl-(1<->1')-N-(9Z-octadecenoyl)-sphing-4-enine + UDP + H(+) [RHEA:70247]
Member: ceramide glucosyltransferase (EC 2.4.1.80). Genes: UGCG (A0A2K6Q860)
  an N-acylsphing-4-enine + UDP-alpha-D-glucose = a beta-D-glucosyl-(1<->1')-N-acylsphing-4-enine + UDP + H(+) [RHEA:12088]
  N-(9Z-octadecenoyl)-sphing-4-enine + UDP-alpha-D-xylose = beta-D-xylosyl-(1<->1')-N-(9Z-octadecenoyl)-sphing-4-enine + UDP + H(+) [RHEA:70247]
  UDP-alpha-D-xylose + an N-acylsphing-4-enine = a beta-D-xylosyl-(1<->1')-N-acylsphing-4-enine + UDP + H(+) [RHEA:70243]
Member: sphingomyelin phosphodiesterase (EC 3.1.4.12). Genes: SMPD3 (A0A2K6P6J7)
  a sphingomyelin + H2O = phosphocholine + an N-acylsphing-4-enine + H(+) [RHEA:19253]
  an N-(acyl)-sphingosylphosphocholine + H2O = an N-acyl-sphingoid base + phosphocholine + H(+) [RHEA:45300]
  1-hexadecanoyl-sn-glycero-3-phosphocholine + H2O = 1-hexadecanoyl-sn-glycerol + phosphocholine + H(+) [RHEA:41119]
  1-O-octadecyl-sn-glycero-3-phosphocholine + H2O = 1-O-octadecyl-sn-glycerol + phosphocholine + H(+) [RHEA:39923]
  a sphingosylphosphocholine + H2O = a sphingoid base + phosphocholine + H(+) [RHEA:45296]
  N-(hexadecanoyl)-sphing-4-enine-1-phosphocholine + H2O = N-hexadecanoylsphing-4-enine + phosphocholine + H(+) [RHEA:45644]
  N-(15Z-tetracosenoyl)sphing-4-enine-1-phosphocholine + H2O = N-(15Z-tetracosenoyl)-sphing-4-enine + phosphocholine + H(+) [RHEA:45320]
  N-(tetracosanoyl)-sphing-4-enine-1-phosphocholine + H2O = N-tetracosanoyl-sphing-4-enine + phosphocholine + H(+) [RHEA:45324]
Member: ceramidase (EC 3.5.1.23). Genes: ACER1 (A0A2K6NMG1), ACER2 (A0A2K6P3V0), ACER3 (A0A2K6PZ57)
  an N-acylsphing-4-enine + H2O = sphing-4-enine + a fatty acid [RHEA:20856]
  N-(9Z-octadecenoyl)-sphing-4-enine + H2O = sphing-4-enine + (9Z)-octadecenoate [RHEA:41299]
  an N-acylsphinganine + H2O = sphinganine + a fatty acid [RHEA:33551]
Member. Genes: CERS2 (A0A2K6NE49), CERS5 (A0A2K6NEZ5), CERS3 (A0A2K6NI66), CERS1 (A0A2K6QL01), ENSRROG00000040503.1 (A0A2K6QYK3), CERS6 (A0A2K6RKA3)
  sphinganine + octadecanoyl-CoA = N-(octadecanoyl)-sphinganine + CoA + H(+) [RHEA:36547]
Other members. Genes: SPTSSB (A0A2K6NH65), SPTSSA (A0A2K6PFN2)
